Cell wall organisation > hemicellulose > xyloglucan > biosynthesis
Arabidopsis thaliana, MapMan bin assignment (PLAZA 5.0)

Identifier: 21.2.1.1
Parent bin: Cell wall organisation > hemicellulose > xyloglucan
Child terms with annotated genes: Cell wall organisation > hemicellulose > xyloglucan > biosynthesis > 1,4-beta-glucan synthase (CSLC) (5); Cell wall organisation > hemicellulose > xyloglucan > biosynthesis > 1,6-alpha-xylosyltransferase (XXT) (5); Cell wall organisation > hemicellulose > xyloglucan > biosynthesis > 1,2-beta-galactosyltransferase (MUR3) (1); Cell wall organisation > hemicellulose > xyloglucan > biosynthesis > 1,2-alpha-fucosyltransferase (FUT) (9); Cell wall organisation > hemicellulose > xyloglucan > biosynthesis > galacturonosyltransferase (XUT1) (2); Cell wall organisation > hemicellulose > xyloglucan > biosynthesis > galactosyltransferase (XLT2) (1)

Cell wall organisation > hemicellulose > xyloglucan > biosynthesis > 1,4-beta-glucan synthase (CSLC) (5):
ATCSLC08 CSLC04 CSLC12 CSLC5 CSLC6

Cell wall organisation > hemicellulose > xyloglucan > biosynthesis > 1,6-alpha-xylosyltransferase (XXT) (5):
- XXT3 (Galactosyl transferase GMA12/MNN10 family protein)
- XXT4 (Galactosyl transferase GMA12/MNN10 family protein)
- XT2 (UDP-xylosyltransferase 2)
- XXT5 (xyloglucan xylosyltransferase 5)
- XT1 (xylosyltransferase 1)

Cell wall organisation > hemicellulose > xyloglucan > biosynthesis > 1,2-beta-galactosyltransferase (MUR3) (1):
MUR3

Cell wall organisation > hemicellulose > xyloglucan > biosynthesis > 1,2-alpha-fucosyltransferase (FUT) (9):
FT1 FUT10 FUT2 FUT3 FUT4 FUT5 FUT6 FUT8 FUT9

Cell wall organisation > hemicellulose > xyloglucan > biosynthesis > galacturonosyltransferase (XUT1) (2):
- AT5G41250 (Exostosin family protein)
- RHS8 (root hair specific 8)

Cell wall organisation > hemicellulose > xyloglucan > biosynthesis > galactosyltransferase (XLT2) (1):
- GT18 (glycosyltransferase 18)
